UDP-alpha-D-glucuronate biosynthesis in Dryobates pubescens

Class: Nucleotide-sugar biosynthesis. Proteins placed by automatic annotation (unreviewed entries).

Sub-pathway: UDP-alpha-D-glucuronate from UDP-alpha-D-glucose
Step 1 of 1: UDP-glucose 6-dehydrogenase (EC 1.1.1.22). Genes: N307_06685 (A0A093GC65)
  UDP-alpha-D-glucose + 2 NAD(+) + H2O = UDP-alpha-D-glucuronate + 2 NADH + 3 H(+) [RHEA:23596]
